Tricarboxylic acid cycle in Apibacter adventoris

Class: Carbohydrate metabolism. Proteins placed by automatic annotation (unreviewed entries).

Sub-pathway: (S)-malate from fumarate
Step 1 of 1: fumarate hydratase (EC 4.2.1.2). Genes: fumC (C4S77_03840, A0A2S8AEP3)
  (S)-malate = fumarate + H2O [RHEA:12460]

Sub-pathway: oxaloacetate from (S)-malate (quinone route)
Step 1 of 1: malate dehydrogenase (quinone) (EC 1.1.5.4). Genes: mqo (C4S77_12755, A0A2S8A4L3)
  (S)-malate + a quinone = a quinol + oxaloacetate [RHEA:46012]

Sub-pathway: isocitrate from oxaloacetate
Step 1 of 2: citrate synthase (unknown stereospecificity) (EC 2.3.3.16); citrate (Si)-synthase (EC 2.3.3.1). Genes: gltA (C4S77_09110, A0A2S8A949)
  oxaloacetate + acetyl-CoA + H2O = citrate + CoA + H(+) [RHEA:16845]
Step 2 of 2: aconitate hydratase (EC 4.2.1.3). Genes: C4S77_05630 (A0A2S8AEF4)
  citrate = D-threo-isocitrate [RHEA:10336]

Sub-pathway: succinate from succinyl-CoA (ligase route)
Step 1 of 1: succinate--CoA ligase (ADP-forming) (EC 6.2.1.5); succinate--CoA ligase (GDP-forming) (EC 6.2.1.4). Genes: sucD (C4S77_08135, A0A2S8AAZ5), sucC (C4S77_02305, A0A2S8AFR1)
  succinate + ATP + CoA = succinyl-CoA + ADP + phosphate [RHEA:17661]
  GTP + succinate + CoA = succinyl-CoA + GDP + phosphate [RHEA:22120]
